One subsystem of EMBL GEMs Alkalibacterium pelagium DSM 19183, a genome-scale metabolic model of Alkalibacterium pelagium DSM 19183: 123 reactions and 12 genes.
The model file names no subsystems; reactions are grouped by the subsystem or pathway that their identifiers have in BiGG, VMH, KEGG or MetaCyc, so a group may be only a fragment of its pathway.

1. Acyl-(acyl carrier protein):phosphate acyltransferase (C12:0)
   Dodecanoyl-ACP (n-C12:0ACP) + H+ + Phosphate -> Acyl carrier protein + Dodecanoly-phosphate (n-C12:0)  (cytosol)
   Genes: WP_091478804.1

2. Acyl-phosphate:glycerol-3-phosphate acyltransferase (C12:0)
   Dodecanoly-phosphate (n-C12:0) + Glycerol 3-phosphate -> 1-dodecanoyl-sn-glycerol 3-phosphate + H+ + Phosphate  (cytosol)
   Genes: WP_091480374.1

3. 1-tetradecanoyl-sn-glycerol 3-phosphate O-acyltransferase (n-C12:0), EC 2.3.1.51
   1-dodecanoyl-sn-glycerol 3-phosphate + Dodecanoyl-ACP (n-C12:0ACP) -> Acyl carrier protein + 1,2-didodecanoyl-sn-glycerol 3-phosphate  (cytosol)

4. CDP-diacylglycerol synthetase (n-C12:0), EC 2.7.7.41
   CTP + H+ + 1,2-didodecanoyl-sn-glycerol 3-phosphate -> CDP-1,2-didodecanoylglycerol + Diphosphate  (cytosol)
   Genes: WP_091482426.1

5. Phosphatidylglycerol synthase (n-C12:0), EC 2.7.8.5
   CDP-1,2-didodecanoylglycerol + Glycerol 3-phosphate -> CMP + H+ + Phosphatidylglycerophosphate (didodecanoyl, n-C12:0)  (cytosol)
   Genes: WP_091478748.1

6. Phosphatidylglycerol phosphate phosphatase (n-C14:0), EC 3.1.3.27
   H2O + Phosphatidylglycerophosphate (didodecanoyl, n-C12:0) -> Phosphatidylglycerol (didodecanoyl, n-C12:0) + Phosphate  (cytosol)

7. Phosphatidylserine syntase (n-C12:0), EC 2.7.8.8
   CDP-1,2-didodecanoylglycerol + L-Serine -> CMP + H+ + Phosphatidylserine (didodecanoyl, n-C12:0)  (cytosol)

8. Phosphatidylserine decarboxylase (n-C12:0), EC 4.1.1.65
   H+ + Phosphatidylserine (didodecanoyl, n-C12:0) -> CO2 + Phosphatidylethanolamine (didodecanoyl, n-C12:0)  (cytosol)

9. Acyl-(acyl carrier protein):phosphate acyltransferase (C14:0)
   H+ + Myristoyl-ACP (n-C14:0ACP) + Phosphate -> Acyl carrier protein + Tetradecanoyl-phosphate (n-C14:0)  (cytosol)
   Genes: WP_091478804.1

10. Acyl-phosphate:glycerol-3-phosphate acyltransferase (C14:0)
   Glycerol 3-phosphate + Tetradecanoyl-phosphate (n-C14:0) -> 1-tetradecanoyl-sn-glycerol 3-phosphate + H+ + Phosphate  (cytosol)
   Genes: WP_091480374.1

11. 1-tetradecanoyl-sn-glycerol 3-phosphate O-acyltransferase (n-C14:0), EC 2.3.1.51
   1-tetradecanoyl-sn-glycerol 3-phosphate + Myristoyl-ACP (n-C14:0ACP) -> Acyl carrier protein + 1,2-ditetradecanoyl-sn-glycerol 3-phosphate  (cytosol)

12. CDP-diacylglycerol synthetase (n-C14:0), EC 2.7.7.41
   CTP + H+ + 1,2-ditetradecanoyl-sn-glycerol 3-phosphate -> CDP-1,2-ditetradecanoylglycerol + Diphosphate  (cytosol)
   Genes: WP_091482426.1

13. Phosphatidylglycerol synthase (n-C14:0)
   CDP-1,2-ditetradecanoylglycerol + Glycerol 3-phosphate -> CMP + H+ + Phosphatidylglycerophosphate (ditetradecanoyl, n-C14:0)  (cytosol)
   Genes: WP_091478748.1

14. Phosphatidylglycerol phosphate phosphatase (n-C14:0)
   H2O + Phosphatidylglycerophosphate (ditetradecanoyl, n-C14:0) -> Phosphatidylglycerol (ditetradecanoyl, n-C14:0) + Phosphate  (cytosol)

15. Acyl-(acyl carrier protein):phosphate acyltransferase (C14:1)
   H+ + Phosphate + Cis-tetradec-7-enoyl-[acyl-carrier protein] (n-C14:1) -> Acyl carrier protein + Tetradecanoyl-phosphate (n-C14:1)  (cytosol)
   Genes: WP_091478804.1

16. Acylphosphatase (C14:1)
   H2O + Tetradecanoyl-phosphate (n-C14:1) -> 2 H+ + Phosphate + Tetradecenoate (n-C14:1)  (cytosol)
   Genes: WP_091482347.1

17. 2-acyl-glycerophospho-ethanolamine acyltransferase (n-C14:1)
   2-Acyl-sn-glycero-3-phosphoethanolamine (n-C14:1) + ATP + Tetradecenoate (n-C14:1) -> AMP + Phosphatidylethanolamine (ditetradec-7-enoyl, n-C14:1) + Diphosphate  (cytosol)

18. Acyl-(acyl carrier protein):phosphate acyltransferase (C16:0)
   H+ + Palmitoyl-ACP (n-C16:0ACP) + Phosphate -> Acyl carrier protein + Hexadecanoyl-phosphate (n-C16:0)  (cytosol)
   Genes: WP_091478804.1

19. Acyl-phosphate:glycerol-3-phosphate acyltransferase (C16:0)
   Glycerol 3-phosphate + Hexadecanoyl-phosphate (n-C16:0) -> 1-hexadecanoyl-sn-glycerol 3-phosphate + H+ + Phosphate  (cytosol)
   Genes: WP_091480374.1

20. 1-hexadecanoyl-sn-glycerol 3-phosphate O-acyltransferase (n-C16:0), EC 2.3.1.51
   1-hexadecanoyl-sn-glycerol 3-phosphate + Palmitoyl-ACP (n-C16:0ACP) -> Acyl carrier protein + 1,2-dihexadecanoyl-sn-glycerol 3-phosphate  (cytosol)

21. CDP-diacylglycerol synthetase (n-C16:0), EC 2.7.7.41
   CTP + H+ + 1,2-dihexadecanoyl-sn-glycerol 3-phosphate -> CDP-1,2-dihexadecanoylglycerol + Diphosphate  (cytosol)
   Genes: WP_091482426.1

22. Phosphatidylglycerol synthase (n-C16:0), EC 2.7.8.5
   CDP-1,2-dihexadecanoylglycerol + Glycerol 3-phosphate -> CMP + H+ + Phosphatidylglycerophosphate (dihexadecanoyl, n-C16:0)  (cytosol)
   Genes: WP_091478748.1

23. Phosphatidylglycerol phosphate phosphatase (n-C16:0), EC 3.1.3.27
   H2O + Phosphatidylglycerophosphate (dihexadecanoyl, n-C16:0) -> Phosphatidylglycerol (dihexadecanoyl, n-C16:0) + Phosphate  (cytosol)

24. Acyl-(acyl carrier protein):phosphate acyltransferase (C16:1)
   H+ + Cis-hexadec-9-enoyl-[acyl-carrier protein] (n-C16:1) + Phosphate -> Acyl carrier protein + Hexadecanoyl-phosphate (n-C16:1)  (cytosol)
   Genes: WP_091478804.1

25. Acyl-phosphate:glycerol-3-phosphate acyltransferase (C16:1)
   Glycerol 3-phosphate + Hexadecanoyl-phosphate (n-C16:1) -> 1-hexadec-9-enoyl-sn-glycerol 3-phosphate + H+ + Phosphate  (cytosol)
   Genes: WP_091480374.1

26. 1-hexadec-7-enoyl-sn-glycerol 3-phosphate O-acyltransferase (n-C16:1), EC 2.3.1.51
   1-hexadec-9-enoyl-sn-glycerol 3-phosphate + Cis-hexadec-9-enoyl-[acyl-carrier protein] (n-C16:1) -> Acyl carrier protein + 1,2-dihexadec-9-enoyl-sn-glycerol 3-phosphate  (cytosol)

27. CDP-diacylglycerol synthetase (n-C16:1), EC 2.7.7.41
   CTP + H+ + 1,2-dihexadec-9-enoyl-sn-glycerol 3-phosphate -> CDP-1,2-dihexadec-9-enoylglycerol + Diphosphate  (cytosol)
   Genes: WP_091482426.1

28. Phosphatidylglycerol synthase (n-C16:1), EC 2.7.8.5
   CDP-1,2-dihexadec-9-enoylglycerol + Glycerol 3-phosphate -> CMP + H+ + Phosphatidylglycerophosphate (dihexadec-9-enoyl, n-C16:1)  (cytosol)
   Genes: WP_091478748.1

29. Phosphatidylglycerol phosphate phosphatase (n-C16:1), EC 3.1.3.27
   H2O + Phosphatidylglycerophosphate (dihexadec-9-enoyl, n-C16:1) -> Phosphatidylglycerol (dihexadec-9-enoyl, n-C16:1) + Phosphate  (cytosol)

30. Acylphosphatase (C16:1)
   H2O + Hexadecanoyl-phosphate (n-C16:1) -> 2 H+ + Hexadecenoate (n-C16:1) + Phosphate  (cytosol)
   Genes: WP_091482347.1

31. Acyl-(acyl carrier protein):phosphate acyltransferase (C18:0)
   H+ + Octadecanoyl-ACP (n-C18:0ACP) + Phosphate -> Acyl carrier protein + Octadecanoyl-phosphate (n-C18:0)  (cytosol)
   Genes: WP_091478804.1

32. Acyl-phosphate:glycerol-3-phosphate acyltransferase (C18:0)
   Glycerol 3-phosphate + Octadecanoyl-phosphate (n-C18:0) -> 1-octadecanoyl-sn-glycerol 3-phosphate + H+ + Phosphate  (cytosol)
   Genes: WP_091480374.1

33. 1-octadecanoyl-sn-glycerol 3-phosphate O-acyltransferase (n-C18:0), EC 2.3.1.51
   1-octadecanoyl-sn-glycerol 3-phosphate + Octadecanoyl-ACP (n-C18:0ACP) -> Acyl carrier protein + 1,2-dioctadecanoyl-sn-glycerol 3-phosphate  (cytosol)

34. CDP-diacylglycerol synthetase (n-C18:0), EC 2.7.7.41
   CTP + H+ + 1,2-dioctadecanoyl-sn-glycerol 3-phosphate -> CDP-1,2-dioctadecanoylglycerol + Diphosphate  (cytosol)
   Genes: WP_091482426.1

35. Phosphatidylglycerol synthase (n-C18:0), EC 2.7.8.5
   CDP-1,2-dioctadecanoylglycerol + Glycerol 3-phosphate -> CMP + H+ + Phosphatidylglycerophosphate (dioctadecanoyl, n-C18:0)  (cytosol)
   Genes: WP_091478748.1

36. Phosphatidylglycerol phosphate phosphatase (n-C18:0), EC 3.1.3.27
   H2O + Phosphatidylglycerophosphate (dioctadecanoyl, n-C18:0) -> Phosphatidylglycerol (dioctadecanoyl, n-C18:0) + Phosphate  (cytosol)

37. Acyl-(acyl carrier protein):phosphate acyltransferase (C18:1)
   H+ + Cis-octadec-11-enoyl-[acyl-carrier protein] (n-C18:1) + Phosphate -> Acyl carrier protein + Octadecanoyl-phosphate (n-C18:1)  (cytosol)
   Genes: WP_091478804.1

38. Acyl-phosphate:glycerol-3-phosphate acyltransferase (C18:1)
   Glycerol 3-phosphate + Octadecanoyl-phosphate (n-C18:1) -> 1-octadec-11-enoyl-sn-glycerol 3-phosphate + H+ + Phosphate  (cytosol)
   Genes: WP_091480374.1

39. 1-octadec-7-enoyl-sn-glycerol 3-phosphate O-acyltransferase (n-C18:1), EC 2.3.1.51
   1-octadec-11-enoyl-sn-glycerol 3-phosphate + Cis-octadec-11-enoyl-[acyl-carrier protein] (n-C18:1) -> Acyl carrier protein + 1,2-dioctadec-11-enoyl-sn-glycerol 3-phosphate  (cytosol)

40. CDP-diacylglycerol synthetase (n-C18:1), EC 2.7.7.41
   CTP + H+ + 1,2-dioctadec-11-enoyl-sn-glycerol 3-phosphate -> CDP-1,2-dioctadec-11-enoylglycerol + Diphosphate  (cytosol)
   Genes: WP_091482426.1

41. Phosphatidylglycerol synthase (n-C18:1), EC 2.7.8.5
   CDP-1,2-dioctadec-11-enoylglycerol + Glycerol 3-phosphate -> CMP + H+ + Phosphatidylglycerophosphate (dioctadec-11-enoyl, n-C18:1)  (cytosol)
   Genes: WP_091478748.1

42. Phosphatidylglycerol phosphate phosphatase (n-C18:1), EC 3.1.3.27
   H2O + Phosphatidylglycerophosphate (dioctadec-11-enoyl, n-C18:1) -> Phosphatidylglycerol (dioctadec-11-enoyl, n-C18:1) + Phosphate  (cytosol)

43. Aldose reductase (acetol)
   Acetol + H+ + NADH -> (R)-Propane-1,2-diol + NAD+  (cytosol)
   Genes: WP_091479208.1 or WP_091480175.1

44. Diacylglycerol kinase (n-C12:0)
   1,2-Diacyl-sn-glycerol (didodecanoyl, n-C12:0) + ATP -> ADP + H+ + 1,2-didodecanoyl-sn-glycerol 3-phosphate  (cytosol)
   Genes: WP_091478409.1

45. Diacylglycerol kinase (n-C14:0)
   1,2-Diacyl-sn-glycerol (ditetradecanoyl, n-C14:0) + ATP -> ADP + H+ + 1,2-ditetradecanoyl-sn-glycerol 3-phosphate  (cytosol)
   Genes: WP_091478409.1

46. Diacylglycerol kinase (n-C14:1)
   1,2-Diacyl-sn-glycerol (ditetradec-7-enoyl, n-C14:1) + ATP -> ADP + H+ + 1,2-ditetradec-7-enoyl-sn-glycerol 3-phosphate  (cytosol)
   Genes: WP_091478409.1

47. CDP-diacylglycerol synthetase (n-C14:1), EC 2.7.7.41
   CTP + H+ + 1,2-ditetradec-7-enoyl-sn-glycerol 3-phosphate -> CDP-1,2-ditetradec-7-enoylglycerol + Diphosphate  (cytosol)

48. Phosphatidylglycerol synthase (n-C14:1)
   CDP-1,2-ditetradec-7-enoylglycerol + Glycerol 3-phosphate -> CMP + H+ + Phosphatidylglycerophosphate (ditetradec-7-enoyl, n-C14:1)  (cytosol)
   Genes: WP_091478748.1

49. Phosphatidylglycerol phosphate phosphatase (n-C14:1)
   H2O + Phosphatidylglycerophosphate (ditetradec-7-enoyl, n-C14:1) -> Phosphatidylglycerol (ditetradec-7-enoyl, n-C14:1) + Phosphate  (cytosol)

50. Diacylglycerol kinase (n-C16:0), EC 2.7.1.107
   1,2-Diacyl-sn-glycerol (dihexadecanoyl, n-C16:0) + ATP -> ADP + H+ + 1,2-dihexadecanoyl-sn-glycerol 3-phosphate  (cytosol)
   Genes: WP_091478409.1

51. Diacylglycerol kinase (n-C16:1)
   1,2-Diacyl-sn-glycerol (dihexadec-9-enoyl, n-C16:1) + ATP -> ADP + H+ + 1,2-dihexadec-9-enoyl-sn-glycerol 3-phosphate  (cytosol)
   Genes: WP_091478409.1

52. Diacylglycerol kinase (n-C18:0)
   1,2-Diacyl-sn-glycerol (dioctadecanoyl, n-C18:0) + ATP -> ADP + H+ + 1,2-dioctadecanoyl-sn-glycerol 3-phosphate  (cytosol)
   Genes: WP_091478409.1

53. Diacylglycerol kinase (n-C18:1)
   1,2-Diacyl-sn-glycerol (dioctadec-11-enoyl, n-C18:1) + ATP -> ADP + H+ + 1,2-dioctadec-11-enoyl-sn-glycerol 3-phosphate  (cytosol)
   Genes: WP_091478409.1

54. Glycerophosphodiester phosphodiesterase (Glycerophosphoglycerol), EC 3.1.4.46
   Glycerophosphoglycerol + H2O -> Glycerol + Glycerol 3-phosphate + H+  (cytosol)
   Genes: WP_091478511.1

55. Glycerol-3-phosphate acyltransferase (C12:0), EC 2.3.1.15
   Dodecanoyl-ACP (n-C12:0ACP) + Glycerol 3-phosphate -> 1-dodecanoyl-sn-glycerol 3-phosphate + Acyl carrier protein  (cytosol)
   Genes: WP_091478804.1

56. Glycerol-3-phosphate acyltransferase (C14:0), EC 2.3.1.15
   Glycerol 3-phosphate + Myristoyl-ACP (n-C14:0ACP) -> 1-tetradecanoyl-sn-glycerol 3-phosphate + Acyl carrier protein  (cytosol)
   Genes: WP_091478804.1

57. Glycerol-3-phosphate acyltransferase (C16:0), EC 2.3.1.15
   Glycerol 3-phosphate + Palmitoyl-ACP (n-C16:0ACP) -> 1-hexadecanoyl-sn-glycerol 3-phosphate + Acyl carrier protein  (cytosol)
   Genes: WP_091478804.1

58. Glycerol-3-phosphate acyltransferase (C16:1), EC 2.3.1.15
   Glycerol 3-phosphate + Cis-hexadec-9-enoyl-[acyl-carrier protein] (n-C16:1) -> 1-hexadec-9-enoyl-sn-glycerol 3-phosphate + Acyl carrier protein  (cytosol)
   Genes: WP_091478804.1

59. Glycerol-3-phosphate acyltransferase (C18:0), EC 2.3.1.15
   Glycerol 3-phosphate + Octadecanoyl-ACP (n-C18:0ACP) -> 1-octadecanoyl-sn-glycerol 3-phosphate + Acyl carrier protein  (cytosol)
   Genes: WP_091478804.1

60. Glycerol-3-phosphate acyltransferase (C18:1), EC 2.3.1.15
   Glycerol 3-phosphate + Cis-octadec-11-enoyl-[acyl-carrier protein] (n-C18:1) -> 1-octadec-11-enoyl-sn-glycerol 3-phosphate + Acyl carrier protein  (cytosol)
   Genes: WP_091478804.1

61. Glycerol-3-phosphate dehydrogenase (NAD), EC 1.1.1.94
   Glycerol 3-phosphate + NAD+ <-> Dihydroxyacetone phosphate + H+ + NADH  (cytosol)
   Genes: WP_091478255.1

62. Glycerol 3 phosphate dehydrogenase  menaquinone 7
   Glycerol 3-phosphate + Menaquinone 7 -> Dihydroxyacetone phosphate + Menaquinol 7  (cytosol)
   Genes: WP_091481517.1

63. Lysophospholipase L2 (2-acylglycerophosphotidate, n-C12:0), EC 3.1.1.5
   2-dodecanoyl-sn-glycerol 3-phosphate + H2O -> Dodecanoate (n-C12:0) + Glycerol 3-phosphate + 2 H+  (cytosol)

64. Lysophospholipase L2 (2-acylglycerophosphotidate, n-C14:0), EC 3.1.1.5
   2-tetradecanoyl-sn-glycerol 3-phosphate + H2O -> Glycerol 3-phosphate + 2 H+ + Tetradecanoate (n-C14:0)  (cytosol)

65. 2-acyl-glycerophospho-ethanolamine acyltransferase (n-C14:0)
   2-Acyl-sn-glycero-3-phosphoethanolamine (n-C14:0) + ATP + Tetradecanoate (n-C14:0) -> AMP + Phosphatidylethanolamine (ditetradecanoyl, n-C14:0) + Diphosphate  (cytosol)

66. Lysophospholipase L2 (2-acylglycerophosphotidate, n-C16:0), EC 3.1.1.5
   2-hexadecanoyl-sn-glycerol 3-phosphate + H2O -> Glycerol 3-phosphate + 2 H+ + Hexadecanoate (n-C16:0)  (cytosol)

67. 2-acyl-glycerophospho-ethanolamine acyltransferase (n-C16:0), EC 2.3.1.40
   2-Acyl-sn-glycero-3-phosphoethanolamine (n-C16:0) + ATP + Hexadecanoate (n-C16:0) -> AMP + Phosphatidylethanolamine (dihexadecanoyl, n-C16:0) + Diphosphate  (cytosol)

68. Lysophospholipase L2 (2-acylglycerophosphotidate, n-C16:1)
   2-hexadec-9-enoyl-sn-glycerol 3-phosphate + H2O -> Glycerol 3-phosphate + 2 H+ + Hexadecenoate (n-C16:1)  (cytosol)

69. Lysophospholipase L2 (2-acylglycerophosphotidate, n-C18:0), EC 3.1.1.5
   2-octadecanoyl-sn-glycerol 3-phosphate + H2O -> Glycerol 3-phosphate + 2 H+ + Octadecanoate (n-C18:0)  (cytosol)

70. 2-acyl-glycerophospho-ethanolamine acyltransferase (n-C18:0), EC 2.3.1.40
   2-Acyl-sn-glycero-3-phosphoethanolamine (n-C18:0) + ATP + Octadecanoate (n-C18:0) -> AMP + Phosphatidylethanolamine (dioctadecanoyl, n-C18:0) + Diphosphate  (cytosol)

71. Lysophospholipase L2 (2-acylglycerophosphotidate, n-C18:1)
   2-octadec-11-enoyl-sn-glycerol 3-phosphate + H2O -> Glycerol 3-phosphate + 2 H+ + Octadecenoate (n-C18:1)  (cytosol)

72. 2-acyl-glycerophospho-ethanolamine acyltransferase (n-C18:1)
   2-Acyl-sn-glycero-3-phosphoethanolamine (n-C18:1) + ATP + Octadecenoate (n-C18:1) -> AMP + Phosphatidylethanolamine (dioctadec-11-enoyl, n-C18:1) + Diphosphate  (cytosol)

73. Lysophospholipase L2 (2-acylglycerophosphoethanolamine, n-C12:0)
   2-Acyl-sn-glycero-3-phosphoethanolamine (n-C12:0) + H2O -> Dodecanoate (n-C12:0) + Sn-Glycero-3-phosphoethanolamine + H+  (cytosol)

74. Glycerophosphodiester phosphodiesterase (Glycerophosphoethanolamine), EC 3.1.4.46
   Sn-Glycero-3-phosphoethanolamine + H2O -> Ethanolamine + Glycerol 3-phosphate + H+  (cytosol)
   Genes: WP_091478511.1

75. Phosphatidylglycerol phosphate phosphatase (periplasm, n-C14:0), EC 3.1.3.27
   H2O + Phosphatidylglycerophosphate (didodecanoyl, n-C12:0) -> Phosphatidylglycerol (didodecanoyl, n-C12:0) + Phosphate  (periplasm)

76. Cardiolipin synthase (periplasmic, n-C12:0)
   2 Phosphatidylglycerol (didodecanoyl, n-C12:0) <-> Cardiolipin (tetradodecanoyl, n-C12:0) + Glycerol  (periplasm)
   Genes: WP_091481806.1

77. Cardiolipin hydrolase (periplasm, n-C12:0)
   Cardiolipin (tetradodecanoyl, n-C12:0) + H2O -> H+ + 1,2-didodecanoyl-sn-glycerol 3-phosphate + Phosphatidylglycerol (didodecanoyl, n-C12:0)  (periplasm)

78. Phosphatidate phosphatase (periplasmic, n-C12:0)
   H2O + 1,2-didodecanoyl-sn-glycerol 3-phosphate -> 1,2-Diacyl-sn-glycerol (didodecanoyl, n-C12:0) + Phosphate  (periplasm)

79. Phospholipase A1 (phosphatidate, n-C12:0) (periplasm), EC 3.1.1.32
   H2O + 1,2-didodecanoyl-sn-glycerol 3-phosphate -> 2-dodecanoyl-sn-glycerol 3-phosphate + Dodecanoate (n-C12:0)  (periplasm)

80. Cardiolipin synthase (periplasmic, n-C14:0)
   2 Phosphatidylglycerol (ditetradecanoyl, n-C14:0) <-> Cardiolipin (tetratetradecanoyl, n-C14:0) + Glycerol  (periplasm)
   Genes: WP_091481806.1

81. Cardiolipin hydrolase (periplasm, n-C14:0)
   Cardiolipin (tetratetradecanoyl, n-C14:0) + H2O -> H+ + 1,2-ditetradecanoyl-sn-glycerol 3-phosphate + Phosphatidylglycerol (ditetradecanoyl, n-C14:0)  (periplasm)

82. Phosphatidate phosphatase (periplasmic, n-C14:0)
   H2O + 1,2-ditetradecanoyl-sn-glycerol 3-phosphate -> 1,2-Diacyl-sn-glycerol (ditetradecanoyl, n-C14:0) + Phosphate  (periplasm)

83. Phospholipase A1 (phosphatidate, n-C14:0) (periplasm), EC 3.1.1.32
   H2O + 1,2-ditetradecanoyl-sn-glycerol 3-phosphate -> 2-tetradecanoyl-sn-glycerol 3-phosphate + Tetradecanoate (n-C14:0)  (periplasm)

84. Phospholipase A2 (phosphatidylglycerol, n-C14:0) (periplasm)
   H2O + Phosphatidylglycerol (ditetradecanoyl, n-C14:0) -> 1-Acyl-sn-glycero-3-phosphoglycerol (n-C14:0) + H+ + Tetradecanoate (n-C14:0)  (periplasm)

85. Lysophospholipase L1 (2-acylglycerophosphoglycerol, n-C14:0) (periplasm)
   1-Acyl-sn-glycero-3-phosphoglycerol (n-C14:0) + H2O -> Glycerophosphoglycerol + H+ + Tetradecanoate (n-C14:0)  (periplasm)

86. Cardiolipin synthase (periplasmic, n-C14:1)
   2 Phosphatidylglycerol (ditetradec-7-enoyl, n-C14:1) <-> Cardiolipin (tetratetradec-7-enoyl, n-C14:1) + Glycerol  (periplasm)
   Genes: WP_091481806.1

87. Cardiolipin hydrolase (periplasm, n-C14:1)
   Cardiolipin (tetratetradec-7-enoyl, n-C14:1) + H2O -> H+ + 1,2-ditetradec-7-enoyl-sn-glycerol 3-phosphate + Phosphatidylglycerol (ditetradec-7-enoyl, n-C14:1)  (periplasm)

88. Phosphatidate phosphatase (periplasmic, n-C14:1)
   H2O + 1,2-ditetradec-7-enoyl-sn-glycerol 3-phosphate -> 1,2-Diacyl-sn-glycerol (ditetradec-7-enoyl, n-C14:1) + Phosphate  (periplasm)

89. Cardiolipin synthase (periplasmic, n-C16:0)
   2 Phosphatidylglycerol (dihexadecanoyl, n-C16:0) <-> Cardiolipin (tetrahexadecanoyl, n-C16:0) + Glycerol  (periplasm)
   Genes: WP_091481806.1

90. Cardiolipin hydrolase (periplasm, n-C16:0)
   Cardiolipin (tetrahexadecanoyl, n-C16:0) + H2O -> H+ + 1,2-dihexadecanoyl-sn-glycerol 3-phosphate + Phosphatidylglycerol (dihexadecanoyl, n-C16:0)  (periplasm)

91. Phosphatidate phosphatase (periplasmic, n-C16:0), EC 3.1.3.4
   H2O + 1,2-dihexadecanoyl-sn-glycerol 3-phosphate -> 1,2-Diacyl-sn-glycerol (dihexadecanoyl, n-C16:0) + Phosphate  (periplasm)

92. Phospholipase A1 (phosphatidate, n-C16:0) (periplasm), EC 3.1.1.32
   H2O + 1,2-dihexadecanoyl-sn-glycerol 3-phosphate -> 2-hexadecanoyl-sn-glycerol 3-phosphate + Hexadecanoate (n-C16:0)  (periplasm)

93. Phospholipase A2 (phosphatidylglycerol, n-C16:0) (periplasm)
   H2O + Phosphatidylglycerol (dihexadecanoyl, n-C16:0) -> 1-Acyl-sn-glycero-3-phosphoglycerol (n-C16:0) + H+ + Hexadecanoate (n-C16:0)  (periplasm)

94. Lysophospholipase L1 (2-acylglycerophosphoglycerol, n-C16:0) (periplasm)
   1-Acyl-sn-glycero-3-phosphoglycerol (n-C16:0) + H2O -> Glycerophosphoglycerol + H+ + Hexadecanoate (n-C16:0)  (periplasm)

95. Cardiolipin synthase (periplasmic, n-C16:1)
   2 Phosphatidylglycerol (dihexadec-9-enoyl, n-C16:1) <-> Cardiolipin (tetrahexadec-9-enoyl, n-C16:1) + Glycerol  (periplasm)
   Genes: WP_091481806.1

96. Cardiolipin hydrolase (periplasm, n-C16:1)
   Cardiolipin (tetrahexadec-9-enoyl, n-C16:1) + H2O -> H+ + 1,2-dihexadec-9-enoyl-sn-glycerol 3-phosphate + Phosphatidylglycerol (dihexadec-9-enoyl, n-C16:1)  (periplasm)

97. Phosphatidate phosphatase (periplasmic, n-C16:1)
   H2O + 1,2-dihexadec-9-enoyl-sn-glycerol 3-phosphate -> 1,2-Diacyl-sn-glycerol (dihexadec-9-enoyl, n-C16:1) + Phosphate  (periplasm)

98. Phospholipase A1 (phosphatidate, n-C16:1) (periplasm)
   H2O + 1,2-dihexadec-9-enoyl-sn-glycerol 3-phosphate -> 2-hexadec-9-enoyl-sn-glycerol 3-phosphate + Hexadecenoate (n-C16:1)  (periplasm)

99. Cardiolipin synthase (periplasmic, n-C18:0)
   2 Phosphatidylglycerol (dioctadecanoyl, n-C18:0) <-> Cardiolipin (tetraoctadecanoyl, n-C18:0) + Glycerol  (periplasm)
   Genes: WP_091481806.1

100. Cardiolipin hydrolase (periplasm, n-C18:0)
   Cardiolipin (tetraoctadecanoyl, n-C18:0) + H2O -> H+ + 1,2-dioctadecanoyl-sn-glycerol 3-phosphate + Phosphatidylglycerol (dioctadecanoyl, n-C18:0)  (periplasm)

101. Phosphatidate phosphatase (periplasmic, n-C18:0)
   H2O + 1,2-dioctadecanoyl-sn-glycerol 3-phosphate -> 1,2-Diacyl-sn-glycerol (dioctadecanoyl, n-C18:0) + Phosphate  (periplasm)

102. Phospholipase A1 (phosphatidate, n-C18:0) (periplasm), EC 3.1.1.32
   H2O + 1,2-dioctadecanoyl-sn-glycerol 3-phosphate -> 2-octadecanoyl-sn-glycerol 3-phosphate + Octadecanoate (n-C18:0)  (periplasm)

103. Phospholipase A2 (phosphatidylglycerol, n-C18:0) (periplasm)
   H2O + Phosphatidylglycerol (dioctadecanoyl, n-C18:0) -> 1-Acyl-sn-glycero-3-phosphoglycerol (n-C18:0) + H+ + Octadecanoate (n-C18:0)  (periplasm)

104. Lysophospholipase L1 (2-acylglycerophosphoglycerol, n-C18:0) (periplasm)
   1-Acyl-sn-glycero-3-phosphoglycerol (n-C18:0) + H2O -> Glycerophosphoglycerol + H+ + Octadecanoate (n-C18:0)  (periplasm)

105. Cardiolipin synthase (periplasmic, n-C18:1)
   2 Phosphatidylglycerol (dioctadec-11-enoyl, n-C18:1) <-> Cardiolipin (tetraoctadec-11-enoyl, n-C18:1) + Glycerol  (periplasm)
   Genes: WP_091481806.1

106. Cardiolipin hydrolase (periplasm, n-C18:1)
   Cardiolipin (tetraoctadec-11-enoyl, n-C18:1) + H2O -> H+ + 1,2-dioctadec-11-enoyl-sn-glycerol 3-phosphate + Phosphatidylglycerol (dioctadec-11-enoyl, n-C18:1)  (periplasm)

107. Phosphatidate phosphatase (periplasmic, n-C18:1)
   H2O + 1,2-dioctadec-11-enoyl-sn-glycerol 3-phosphate -> 1,2-Diacyl-sn-glycerol (dioctadec-11-enoyl, n-C18:1) + Phosphate  (periplasm)

108. Phospholipase A1 (phosphatidate, n-C18:1) (periplasm)
   H2O + 1,2-dioctadec-11-enoyl-sn-glycerol 3-phosphate -> 2-octadec-11-enoyl-sn-glycerol 3-phosphate + Octadecenoate (n-C18:1)  (periplasm)

109. Phospholipase A2 (phosphatidylglycerol, n-C18:1) (periplasm)
   H2O + Phosphatidylglycerol (dioctadec-11-enoyl, n-C18:1) -> 1-Acyl-sn-glycero-3-phosphoglycerol (n-C18:1) + H+ + Octadecenoate (n-C18:1)  (periplasm)

110. Lysophospholipase L1 (2-acylglycerophosphoglycerol, n-C18:1) (periplasm)
   1-Acyl-sn-glycero-3-phosphoglycerol (n-C18:1) + H2O -> Glycerophosphoglycerol + H+ + Octadecenoate (n-C18:1)  (periplasm)

111. Phosphatidylglycerol phosphate phosphatase (periplasm, n-C14:0)
   H2O + Phosphatidylglycerophosphate (ditetradecanoyl, n-C14:0) -> Phosphatidylglycerol (ditetradecanoyl, n-C14:0) + Phosphate  (periplasm)

112. Phosphatidylglycerol phosphate phosphatase (periplasm, n-C14:1)
   H2O + Phosphatidylglycerophosphate (ditetradec-7-enoyl, n-C14:1) -> Phosphatidylglycerol (ditetradec-7-enoyl, n-C14:1) + Phosphate  (periplasm)

113. Phosphatidylglycerol phosphate phosphatase (periplasm, n-C16:0), EC 3.1.3.27
   H2O + Phosphatidylglycerophosphate (dihexadecanoyl, n-C16:0) -> Phosphatidylglycerol (dihexadecanoyl, n-C16:0) + Phosphate  (periplasm)

114. Phosphatidylglycerol phosphate phosphatase (periplasm, n-C16:1), EC 3.1.3.27
   H2O + Phosphatidylglycerophosphate (dihexadec-9-enoyl, n-C16:1) -> Phosphatidylglycerol (dihexadec-9-enoyl, n-C16:1) + Phosphate  (periplasm)

115. Phosphatidylglycerol phosphate phosphatase (periplasm, n-C18:0), EC 3.1.3.27
   H2O + Phosphatidylglycerophosphate (dioctadecanoyl, n-C18:0) -> Phosphatidylglycerol (dioctadecanoyl, n-C18:0) + Phosphate  (periplasm)

116. Phosphatidylglycerol phosphate phosphatase (periplasm, n-C18:1), EC 3.1.3.27
   H2O + Phosphatidylglycerophosphate (dioctadec-11-enoyl, n-C18:1) -> Phosphatidylglycerol (dioctadec-11-enoyl, n-C18:1) + Phosphate  (periplasm)

117. Phospholipase A1 (phosphatidylethanolamine, n-C12:0) (periplasm)
   H2O + Phosphatidylethanolamine (didodecanoyl, n-C12:0) -> 2-Acyl-sn-glycero-3-phosphoethanolamine (n-C12:0) + Dodecanoate (n-C12:0) + H+  (periplasm)

118. Phospholipase A1 (phosphatidylethanolamine, n-C14:0) (periplasm)
   H2O + Phosphatidylethanolamine (ditetradecanoyl, n-C14:0) -> 2-Acyl-sn-glycero-3-phosphoethanolamine (n-C14:0) + H+ + Tetradecanoate (n-C14:0)  (periplasm)

119. Phospholipase A1 (phosphatidylethanolamine, n-C14:1) (periplasm)
   H2O + Phosphatidylethanolamine (ditetradec-7-enoyl, n-C14:1) -> 2-Acyl-sn-glycero-3-phosphoethanolamine (n-C14:1) + H+ + Tetradecenoate (n-C14:1)  (periplasm)

120. Phospholipase A1 (phosphatidylethanolamine, n-C16:0) (periplasm), EC 3.1.1.32
   H2O + Phosphatidylethanolamine (dihexadecanoyl, n-C16:0) -> 2-Acyl-sn-glycero-3-phosphoethanolamine (n-C16:0) + H+ + Hexadecanoate (n-C16:0)  (periplasm)

121. Phospholipase A1 (phosphatidylethanolamine, n-C18:0) (periplasm), EC 3.1.1.32
   H2O + Phosphatidylethanolamine (dioctadecanoyl, n-C18:0) -> 2-Acyl-sn-glycero-3-phosphoethanolamine (n-C18:0) + H+ + Octadecanoate (n-C18:0)  (periplasm)

122. Phospholipase A1 (phosphatidylethanolamine, n-C18:1) (periplasm)
   H2O + Phosphatidylethanolamine (dioctadec-11-enoyl, n-C18:1) -> 2-Acyl-sn-glycero-3-phosphoethanolamine (n-C18:1) + H+ + Octadecenoate (n-C18:1)  (periplasm)

123. Sulfite reductase
   5 H+ + 3 NADH + Sulfite -> 3 H2O + Hydrogen sulfide + 3 NAD+  (cytosol)

Subsystem: Glycerophospholipid metabolism